Pectin degradation in Caryophanon tenue

Class: Glycan metabolism. Proteins placed by automatic annotation (unreviewed entries).

Sub-pathway: 2-dehydro-3-deoxy-D-gluconate from pectin
Step 4 of 5: 5-dehydro-4-deoxy-D-glucuronate isomerase (EC 5.3.1.17). Genes: kduI (A6M13_03700, A0A1C0YC15)
  5-dehydro-4-deoxy-D-glucuronate = 3-deoxy-D-glycero-2,5-hexodiulosonate [RHEA:23896]
